Organism: Caproicibacter fermentans. Proteins placed by automatic annotation (unreviewed entries).

Sub-pathway: sn-glycerol 3-phosphate from glycerol
Step 1 of 1: glycerol kinase (EC 2.7.1.30). Genes: glpK (CAFE_35530, A0A6N8I4W3)
  glycerol + ATP = sn-glycerol 3-phosphate + ADP + H(+) [RHEA:21644]

Pathway: glycerol degradation via glycerol kinase pathway (polyol metabolism) in Caproicibacter fermentans.
